Organism: Mucisphaera calidilacus. Proteins placed by automatic annotation (unreviewed entries).

Sub-pathway: deamido-NAD(+) from nicotinate D-ribonucleotide
Step 1 of 1: nicotinate-nucleotide adenylyltransferase (EC 2.7.7.18). Genes: nadD (Pan265_14280, A0A518BX70)
  nicotinate beta-D-ribonucleotide + ATP + H(+) = deamido-NAD(+) + diphosphate [RHEA:22860]

Sub-pathway: NAD(+) from deamido-NAD(+) (L-Gln route)
Step 1 of 1: NAD(+) synthase (glutamine-hydrolyzing) (EC 6.3.5.1). Genes: nadE_2 (Pan265_23230, A0A518BZQ9)
  deamido-NAD(+) + L-glutamine + ATP + H2O = L-glutamate + AMP + diphosphate + NAD(+) + H(+) [RHEA:24384]

Sub-pathway: iminoaspartate from L-aspartate (oxidase route)
Step 1 of 1: L-aspartate oxidase (EC 1.4.3.16). Genes: nadB (Pan265_12060, A0A518BWK9)
  L-aspartate + O2 = iminosuccinate + H2O2 [RHEA:25876]

Not placed at a step:
Other members. Genes: nadA (Pan265_06480, A0A518BV25), nadC (Pan265_11460, A0A518BWE6)

Pathway: NAD(+) biosynthesis (cofactor biosynthesis) in Mucisphaera calidilacus.
